Hypericibacter-adhaerens (paromita98/RECONSTRUCTION-OF-GENOME-SCALE-METABOLIC-MODEL): hydrogen production VIII
Organism: Hypericibacter adhaerens
5 reactions and 1 gene.

1. hydrogen:ferredoxin oxidoreductase, EC 1.12.7.2
   2 H+ + 2 Reducedferredoxin → 2 Oxidizedferredoxin + H2  (cytosol)
   Genes: NZ_CP042582_1_2612794_2611769

2. ferredoxin hydrogenase (chemiosmosis), EC 1.12.7.2
   4 H+ [cytosol] + 2 Reducedferredoxin [cytosol] ⇌ 2 Oxidizedferredoxin [cytosol] + 2 H+ [extracellular space] + H2 [cytosol]
   Genes: NZ_CP042582_1_2612794_2611769

3. hydrogenase (ubiquinone-8: 2 protons) (periplasm), EC 1.12.7.2
   2 H+ [cytosol] + H2 [cytosol] + Ubiquinone-8 [cytosol] → 2 H+ [extracellular space] + Ubiquinol-8 [cytosol]
   Genes: NZ_CP042582_1_2612794_2611769

4. Hydrogenase (menaquinone8: 2 protons) (periplasm), EC 1.12.7.2
   2 H+ [cytosol] + H2 [cytosol] + Menaquinone 8 [cytosol] → 2 H+ [extracellular space] + Menaquinol 8 [cytosol]
   Genes: NZ_CP042582_1_2612794_2611769

5. Hydrogenase (Demethylmenaquinone-8: 2 protons) (periplasm), EC 1.12.7.2
   2 H+ [cytosol] + H2 [cytosol] + 2-Demethylmenaquinone 8 [cytosol] → 2 H+ [extracellular space] + 2-Demethylmenaquinol 8 [cytosol]
   Genes: NZ_CP042582_1_2612794_2611769